UMP biosynthesis via de novo pathway in Mycolicibacterium vulneris

Class: Pyrimidine metabolism. Proteins placed by automatic annotation (unreviewed entries).

Sub-pathway: (S)-dihydroorotate from bicarbonate
Step 1 of 3: carbamoyl-phosphate synthase (glutamine-hydrolyzing) (EC 6.3.5.5); glutaminase (EC 3.5.1.2). Genes: carA (B8W69_09030, A0A1X2L734)
  hydrogencarbonate + L-glutamine + 2 ATP + H2O = carbamoyl phosphate + L-glutamate + 2 ADP + phosphate + 2 H(+) [RHEA:18633]
  L-glutamine + H2O = L-glutamate + NH4(+) [RHEA:15889]
Step 1 of 3: carbamoyl-phosphate synthase (glutamine-hydrolyzing) (EC 6.3.5.5); carbamoyl-phosphate synthase (ammonia) (EC 6.3.4.16). Genes: carB (B8W69_09025, A0A1X2L706)
  hydrogencarbonate + L-glutamine + 2 ATP + H2O = carbamoyl phosphate + L-glutamate + 2 ADP + phosphate + 2 H(+) [RHEA:18633]
  hydrogencarbonate + NH4(+) + 2 ATP = carbamoyl phosphate + 2 ADP + phosphate + 2 H(+) [RHEA:18029]
Step 2 of 3: aspartate carbamoyltransferase (EC 2.1.3.2). Genes: pyrB (B8W69_09045, A0A1X2L700)
  carbamoyl phosphate + L-aspartate = N-carbamoyl-L-aspartate + phosphate + H(+) [RHEA:20013]
Step 3 of 3: dihydroorotase (EC 3.5.2.3). Genes: pyrC (B8W69_09040, A0A1X2L6Y6)
  (S)-dihydroorotate + H2O = N-carbamoyl-L-aspartate + H(+) [RHEA:24296]

Sub-pathway: orotate from (S)-dihydroorotate (quinone route)
Step 1 of 1: dihydroorotate dehydrogenase (quinone) (EC 1.3.5.2). Genes: pyrD (B8W69_23515, A0A1X2KPS6)
  (S)-dihydroorotate + a quinone = orotate + a quinol [RHEA:30187]

Sub-pathway: UMP from orotate
Step 1 of 2: orotate phosphoribosyltransferase (EC 2.4.2.10). Genes: pyrE (B8W69_01705, A0A1X2LF14)
  orotidine 5'-phosphate + diphosphate = orotate + 5-phospho-alpha-D-ribose 1-diphosphate [RHEA:10380]
Step 2 of 2: orotidine-5'-phosphate decarboxylase (EC 4.1.1.23). Genes: pyrF (B8W69_09020, A0A1X2L769)
  orotidine 5'-phosphate + H(+) = UMP + CO2 [RHEA:11596]
